L-histidine biosynthesis in Candidatus Tremblayella princeps

Class: Amino-acid biosynthesis. Proteins placed by automatic annotation (unreviewed entries).

Sub-pathway: L-histidine from 5-phospho-alpha-D-ribose 1-diphosphate
Step 1 of 9: ATP phosphoribosyltransferase (EC 2.4.2.17). Genes: hisG (PLON_TP00123, A0A143WN09)
  1-(5-phospho-beta-D-ribosyl)-ATP + diphosphate = 5-phospho-alpha-D-ribose 1-diphosphate + ATP [RHEA:18473]
Step 3 of 9: phosphoribosyl-AMP cyclohydrolase (EC 3.5.4.19); phosphoribosyl-ATP diphosphatase (EC 3.6.1.31). Genes: hisE (PLON_TP00118, A0A143WMZ5)
  1-(5-phospho-beta-D-ribosyl)-5'-AMP + H2O = 1-(5-phospho-beta-D-ribosyl)-5-[(5-phospho-beta-D-ribosylamino)methylideneamino]imidazole-4-carboxamide [RHEA:20049]
  1-(5-phospho-beta-D-ribosyl)-ATP + H2O = 1-(5-phospho-beta-D-ribosyl)-5'-AMP + diphosphate + H(+) [RHEA:22828]
Step 5 of 9: imidazole glycerol-phosphate synthase (EC 4.3.2.10); glutaminase (EC 3.5.1.2). Genes: hisH (PLON_TP00121, A0A143WNG1)
  5-[(5-phospho-1-deoxy-D-ribulos-1-ylimino)methylamino]-1-(5-phospho-beta-D-ribosyl)imidazole-4-carboxamide + L-glutamine = D-erythro-1-(imidazol-4-yl)glycerol 3-phosphate + 5-amino-1-(5-phospho-beta-D-ribosyl)imidazole-4-carboxamide + L-glutamate + H(+) [RHEA:24793]
  L-glutamine + H2O = L-glutamate + NH4(+) [RHEA:15889]
Step 6 of 9: imidazoleglycerol-phosphate dehydratase (EC 4.2.1.19). Genes: hisB (PLON_TP00122, A0A143WN78)
  D-erythro-1-(imidazol-4-yl)glycerol 3-phosphate = 3-(imidazol-4-yl)-2-oxopropyl phosphate + H2O [RHEA:11040]
